Organism: Drosophila melanogaster

Ligands in cell-cell communication lists:
BthD (Selenoprotein BthD): listed by FlyPhoneDB2; other; low rank; prediction
Npc2a (NPC intracellular cholesterol transporter 2 homolog a): listed by FlyPhoneDB2; other; low rank; prediction
Ras85D (Ras-like protein 1): listed by FlyPhoneDB2; other; moderate rank; prediction

Receptor: 18w